Organism: Nonomuraea fuscirosea. Proteins placed by automatic annotation (unreviewed entries).

Member: D-glycero-beta-D-manno-heptose 1-phosphate adenylyltransferase (EC 2.7.7.70). Genes: B0I32_11586 (A0A2T0MS10)
  D-glycero-beta-D-manno-heptose 1-phosphate + ATP + H(+) = ADP-D-glycero-beta-D-manno-heptose + diphosphate [RHEA:27465]

Pathway: LPS core biosynthesis (bacterial outer membrane biogenesis) in Nonomuraea fuscirosea.
